Phytohormone action > auxin > perception and signal transduction > receptor complex > kinase-regulatory protein *(MAKR2)
Solanum tuberosum, MapMan bin assignment (Mercator4 v7, UniTato)

Identifier: 10.2.2.5.4
Parent bin: Phytohormone action > auxin > perception and signal transduction > receptor complex

Genes assigned to this bin (4):
- Soltu.DM.03G023240
- Soltu.DM.03G023250
- Soltu.DM.03G023260
- Soltu.DM.08G028470
